Acute myeloid leukemia - Bos indicus (zebu cattle)
KEGG pathway biu05221
Organism: Bos indicus (zebu cattle) (Eukaryotes > Animals > Mammals > Artiodactyla)
Projected from a reference pathway through KEGG orthologs, so not all of it need apply to this organism.
Class: Human Diseases > Cancer: specific types

## Interactions and regulation (reference wiring, genes placed by orthology)
KIT activates PIK3CA group (PIK3CA, PIK3CB, PIK3CD, PIK3R3, PIK3R2, PIK3R1), GRB2 and STAT3/STAT5B/109574089 [STAT5A].
GRB2 activates SOS2/SOS1.
SOS2/SOS1 activates KRAS/NRAS/109560940 [HRAS].
KRAS/NRAS/109560940 [HRAS] activates PIK3CA group and BRAF/RAF1/ARAF.
PIK3CA group is linked to AKT3/AKT2 via Phosphatidylinositol-3,4,5-trisphosphate.
AKT3/AKT2 activates CHUK/IKBKB and MTOR by phosphorylation.
AKT3/AKT2 inhibits BAD by phosphorylation.
CHUK/IKBKB acts indirectly on NFKB1/RELA.
MTOR activates RPS6KB2/RPS6KB1.
MTOR inhibits EIF4EBP1.
BRAF/RAF1/ARAF activates MAP2K1/MAP2K2 by phosphorylation.
MAP2K1/MAP2K2 activates MAPK1/MAPK3 by phosphorylation.
STAT3/STAT5B/109574089 [STAT5A] induces expression of PIM1 and PIM2.
FLT3 activates PIK3CA group, GRB2 and STAT3/STAT5B/109574089 [STAT5A].
FLT3 inhibits SPI1.
SPI1 has lost its interaction with CD14 and FCGR1A.
NRAS activates PIK3CA group and BRAF/RAF1/ARAF.
KRAS activates PIK3CA group and BRAF/RAF1/ARAF.
RUNX1 has lost its interaction with CSF1R, MPO, CSF2 and IL3.
RUNX1/RUNX1T1 inhibits SPI1.
RUNX1/RUNX1T1 induces expression of JUP.
JUP induces expression of CCND1, MYC and PPARD.
JUP binds TCF7 group (TCF7, TCF7L1, TCF7L2, LEF1).
SPI1 has lost its interaction with CSF1R.
RARA/PML induces expression of CCNA2/CCNA1, JUP, RARA/ZBTB16 and MYC.
RARA/PML inhibits SPI1.
RARA/PML represses expression of CEBPE and BCL2A1.
RARA/ZBTB16 induces expression of CCNA2/CCNA1 and JUP.
RARA/ZBTB16 represses expression of DUSP6.

## Genes
PIK3CA (109557823): LOW QUALITY PROTEIN: phosphatidylinositol 4,5-bisphosphate 3-kinase catalytic subunit alpha isoform [K00922; EC 2.7.1.153]
PIK3CB (109559805): phosphatidylinositol 4,5-bisphosphate 3-kinase catalytic subunit beta isoform [K00922; EC 2.7.1.153]
PIK3CD (109570415): phosphatidylinositol 4,5-bisphosphate 3-kinase catalytic subunit delta isoform [K00922; EC 2.7.1.153]
BAD (109554386): bcl2-associated agonist of cell death [K02158]
BCL2A1 (109575747): bcl-2-related protein A1 [K02162]
NFKB1 (109560296): LOW QUALITY PROTEIN: nuclear factor NF-kappa-B p105 subunit [K02580]
TCF7 (109562015): transcription factor 7 isoform X1 [K02620]
PER2 (109556582): period circadian protein 2 [K02633]
PIK3R3 (109556345): phosphoinositide-3-kinase regulatory subunit alpha/beta/delta [K02649]
PIK3R2 (109561418): phosphatidylinositol 3-kinase regulatory subunit beta [K02649]
PIK3R1 (109574805): LOW QUALITY PROTEIN: phosphatidylinositol 3-kinase regulatory subunit alpha [K02649]
109560940: GTPase HRas-like [K02833]
SOS2 (109564346): son of sevenless homolog 2 [K03099]
SOS1 (109566002): son of sevenless homolog 1 isoform X1 [K03099]
GRB2 (109574040): growth factor receptor-bound protein 2 [K04364]
BRAF (109557698): serine/threonine-protein kinase B-raf isoform X1 [K04365; EC 2.7.11.1]
RAF1 (109576053): LOW QUALITY PROTEIN: RAF proto-oncogene serine/threonine-protein kinase [K04366; EC 2.7.11.1]
MAP2K1 (109564697): dual specificity mitogen-activated protein kinase kinase 1 isoform X1 [K04368; EC 2.7.12.2]
MAP2K2 (109561751): dual specificity mitogen-activated protein kinase kinase 2 [K04369; EC 2.7.12.2]
MAPK1 (109570973): mitogen-activated protein kinase 1 [K04371; EC 2.7.11.24]
MAPK3 (109578667): mitogen-activated protein kinase 3 [K04371; EC 2.7.11.24]
MYC (109568594): myc proto-oncogene protein [K04377]
CD14 (109562104): monocyte differentiation antigen CD14 isoform X1 [K04391]
AKT3 (109570286): RAC-gamma serine/threonine-protein kinase isoform X1 [K04456; EC 2.7.11.1]
AKT2 (109572496): RAC-beta serine/threonine-protein kinase [K04456; EC 2.7.11.1]
CHUK (109553086): inhibitor of nuclear factor kappa-B kinase subunit alpha isoform X1 [K04467; EC 2.7.11.10]
TCF7L1 (109565564): transcription factor 7-like 1 [K04490]
TCF7L2 (109553057): transcription factor 7-like 2 isoform X1 [K04491]
LEF1 (109560266): lymphoid enhancer-binding factor 1 isoform X1 [K04492]
CCND1 (109554439): G1/S-specific cyclin-D1 [K04503]
PPARD (109577192): peroxisome proliferator-activated receptor delta isoform X1 [K04504]
RPS6KB2 (109554358): ribosomal protein S6 kinase beta-2 [K04688; EC 2.7.11.1]
RPS6KB1 (109573726): ribosomal protein S6 kinase beta-1 [K04688; EC 2.7.11.1]
STAT3 (109573817): signal transducer and activator of transcription 3 isoform X1 [K04692]
PIM1 (109577351): serine/threonine-protein kinase pim-1 [K04702; EC 2.7.11.1]
RELA (109554392): transcription factor p65 [K04735]
IL3 (109561219): interleukin-3 [K04736]
CSF1R (109562194): macrophage colony-stimulating factor 1 receptor [K05090; EC 2.7.10.1]
KIT (109560477): mast/stem cell growth factor receptor Kit isoform X1 [K05091; EC 2.7.10.1]
FLT3 (109567013): receptor-type tyrosine-protein kinase FLT3 [K05092; EC 2.7.10.1]
CSF2 (109561218): granulocyte-macrophage colony-stimulating factor [K05427]
FCGR1A (109555819): high affinity immunoglobulin gamma Fc receptor I [K06498]
CCNA2 (109560207): cyclin-A2 [K06627]
CCNA1 (109566776): cyclin-A1 [K06627]
MTOR (109570401): serine/threonine-protein kinase mTOR [K07203; EC 2.7.11.1]
EIF4EBP1 (109553533): eukaryotic translation initiation factor 4E-binding protein 1 [K07205]
IKBKB (109553353): inhibitor of nuclear factor kappa-B kinase subunit beta [K07209; EC 2.7.11.10]
KRAS (109559581): GTPase KRas isoform X1 [K07827]
NRAS (109555890): GTPase NRas [K07828]
RUNX1 (109561422): runt-related transcription factor 1 [K08367]
RARA (109574115): retinoic acid receptor alpha isoform X1 [K08527]
PIM2 (109555183): serine/threonine-protein kinase pim-2 [K08806; EC 2.7.11.1]
ARAF (109555027): serine/threonine-protein kinase A-Raf isoform X1 [K08845; EC 2.7.11.1]
SPI1 (109569922): transcription factor PU.1 isoform X1 [K09438]
CEBPE (109564204): CCAAT/enhancer-binding protein epsilon [K10051]
RUNX1T1 (109568483): protein CBFA2T1 isoform X1 [K10053]
PML (109575524): protein PML isoform X1 [K10054; EC 2.3.2.-]
ZBTB16 (109569240): zinc finger and BTB domain-containing protein 16 [K10055]
JUP (109574086): junction plakoglobin [K10056]
MPO (109573426): LOW QUALITY PROTEIN: myeloperoxidase [K10789; EC 1.11.2.2]
109574089: signal transducer and activator of transcription 5A-like [K11223]
STAT5B (109573773): signal transducer and activator of transcription 5B isoform X1 [K11224]
DUSP6 (109558960): dual specificity protein phosphatase 6 [K21946; EC 3.1.3.16, 3.1.3.48]
